Terpenoid backbone biosynthesis - Microbacterium neungamense
KEGG pathway mnf00900
Organism: Microbacterium neungamense (Prokaryotes > Bacteria > Actinomycetota > Microbacterium)
Projected from a reference pathway through KEGG orthologs, so not all of it need apply to this organism.
Class: Metabolism > Metabolism of terpenoids and polyketides

Terpenoids, also known as isoprenoids, are a large class of natural products consisting of isoprene (C5) units. There are two biosynthetic pathways, the mevalonate pathway and the non-mevalonate pathway or the MEP/DOXP pathway, for the terpenoid building blocks: isopentenyl diphosphate (IPP) and dimethylallyl diphosphate (DMAPP). The action of prenyltransferases then generates higher-order building blocks: geranyl diphosphate (GPP), farsenyl diphosphate (FPP), and geranylgeranyl diphosphate (GGPP), which are the precursors of monoterpenoids (C10), sesquiterpenoids (C15), and diterpenoids (C20), respectively. Condensation of these building blocks gives rise to the precursors of sterols (C30) and carotenoids (C40). The MEP/DOXP pathway is absent in higher animals and fungi, but in green plants the MEP/DOXP and mevalonate pathways co-exist in separate cellular compartments. The MEP/DOXP pathway, operating in the plastids, is responsible for the formation of essential oil monoterpenes and linalyl acetate, some sesquiterpenes, diterpenes, and carotenoids and phytol. The mevalonate pathway, operating in the cytosol, gives rise to triterpenes, sterols, and most sesquiterpenes.

C5 isoprenoid biosynthesis, non-mevalonate pathway (module M00096, partly present):
1. D-Glyceraldehyde 3-phosphate + Pyruvate <=> 1-Deoxy-D-xylulose 5-phosphate. Pyruvate + D-Glyceraldehyde 3-phosphate <=> 1-Deoxy-D-xylulose 5-phosphate + CO2 (R05636, EC 2.2.1.7). Catalysed by 1-deoxy-D-xylulose-5-phosphate synthase: JSY13_06210.
2. 1-Deoxy-D-xylulose 5-phosphate => 2-C-Methyl-D-erythritol 4-phosphate. 2-C-Methyl-D-erythritol 4-phosphate + NADP+ <=> 1-Deoxy-D-xylulose 5-phosphate + NADPH + H+ (R05688, EC 1.1.1.267). Catalysed by 1-deoxy-D-xylulose-5-phosphate reductoisomerase: JSY13_04565.
3. 2-C-Methyl-D-erythritol 4-phosphate => 4-(Cytidine 5'-diphospho)-2-C-methyl-D-erythritol. 2-C-Methyl-D-erythritol 4-phosphate + CTP <=> 4-(Cytidine 5'-diphospho)-2-C-methyl-D-erythritol + Diphosphate (R05633, EC 2.7.7.60). Catalysed by 2-C-methyl-D-erythritol 4-phosphate cytidylyltransferase / 2-C-methyl-D-erythritol 2,4-cyclodiphosphate synthase: ispD (JSY13_09640).
4. 4-(Cytidine 5'-diphospho)-2-C-methyl-D-erythritol => 2-Phospho-4-(cytidine 5'-diphospho)-2-C-methyl-D-erythritol. 4-(Cytidine 5'-diphospho)-2-C-methyl-D-erythritol + ATP <=> 2-Phospho-4-(cytidine 5'-diphospho)-2-C-methyl-D-erythritol + ADP (R05634, EC 2.7.1.148). Catalysed by 4-diphosphocytidyl-2-C-methyl-D-erythritol kinase: JSY13_08975.
5. 2-Phospho-4-(cytidine 5'-diphospho)-2-C-methyl-D-erythritol => 2-C-Methyl-D-erythritol 2,4-cyclodiphosphate. 2-Phospho-4-(cytidine 5'-diphospho)-2-C-methyl-D-erythritol <=> 2-C-Methyl-D-erythritol 2,4-cyclodiphosphate + CMP (R05637, EC 4.6.1.12). Catalysed by 2-C-methyl-D-erythritol 4-phosphate cytidylyltransferase / 2-C-methyl-D-erythritol 2,4-cyclodiphosphate synthase: ispD.
6. 2-C-Methyl-D-erythritol 2,4-cyclodiphosphate => 1-Hydroxy-2-methyl-2-butenyl 4-diphosphate. 2-C-Methyl-D-erythritol 2,4-cyclodiphosphate + 2 Reduced ferredoxin <=> 1-Hydroxy-2-methyl-2-butenyl 4-diphosphate + H2O + 2 Oxidized ferredoxin (R08689, EC 1.17.7.1). Catalysed by (E)-4-hydroxy-3-methylbut-2-enyl-diphosphate synthase: ispG (JSY13_04585). Alternatively: 1-Hydroxy-2-methyl-2-butenyl 4-diphosphate + H2O + Oxidized flavodoxin <=> 2-C-Methyl-D-erythritol 2,4-cyclodiphosphate + Reduced flavodoxin (R10859, EC 1.17.7.3). Catalysed by (E)-4-hydroxy-3-methylbut-2-enyl-diphosphate synthase: ispG.
7. 1-Hydroxy-2-methyl-2-butenyl 4-diphosphate => Isopentenyl diphosphate. 1-Hydroxy-2-methyl-2-butenyl 4-diphosphate + 2 Reduced ferredoxin + 2 H+ <=> Isopentenyl diphosphate + 2 Oxidized ferredoxin + H2O (R05884, EC 1.17.7.4). Catalysed by 4-hydroxy-3-methylbut-2-en-1-yl diphosphate reductase: JSY13_03290.
8. Isopentenyl diphosphate <=> Dimethylallyl diphosphate. Reaction R01123. No gene is listed for this step.

C10-C20 isoprenoid biosynthesis, bacteria (module M00364, partly present):
1. Dimethylallyl diphosphate + Isopentenyl diphosphate => Geranyl diphosphate. Dimethylallyl diphosphate + Isopentenyl diphosphate <=> Diphosphate + Geranyl diphosphate (R01658, EC 2.5.1.1). Catalysed by geranylgeranyl diphosphate synthase, type I: JSY13_07910.
2. Geranyl diphosphate + Isopentenyl diphosphate => trans,trans-Farnesyl diphosphate. Geranyl diphosphate + Isopentenyl diphosphate <=> Diphosphate + trans,trans-Farnesyl diphosphate (R02003, EC 2.5.1.10). Catalysed by geranylgeranyl diphosphate synthase, type I: JSY13_07910.
3. trans,trans-Farnesyl diphosphate + Isopentenyl diphosphate => Geranylgeranyl diphosphate. trans,trans-Farnesyl diphosphate + Isopentenyl diphosphate <=> Diphosphate + Geranylgeranyl diphosphate (R02061, EC 2.5.1.29). Catalysed by geranylgeranyl diphosphate synthase, type I: JSY13_07910.

Further reactions:
* Acetyl-CoA <=> Acetoacetyl-CoA. 2 Acetyl-CoA <=> CoA + Acetoacetyl-CoA (R00238, EC 2.3.1.9). Catalysed by acetyl-CoA C-acetyltransferase: JSY13_05140.
* Geranyl diphosphate + Isopentenyl diphosphate => 2-cis,6-trans-Farnesyl diphosphate. Geranyl diphosphate + Isopentenyl diphosphate <=> 2-cis,6-trans-Farnesyl diphosphate + Diphosphate (R08528, EC 2.5.1.68). Catalysed by short-chain Z-isoprenyl diphosphate synthase: JSY13_03235.
* 1-Hydroxy-2-methyl-2-butenyl 4-diphosphate => Dimethylallyl diphosphate. Dimethylallyl diphosphate + 2 Oxidized ferredoxin + H2O <=> 1-Hydroxy-2-methyl-2-butenyl 4-diphosphate + 2 Reduced ferredoxin + 2 H+ (R08210, EC 1.17.7.4). Catalysed by 4-hydroxy-3-methylbut-2-en-1-yl diphosphate reductase: JSY13_03290.
* trans,trans-Farnesyl diphosphate => di-trans,poly-cis-Undecaprenyl diphosphate. trans,trans-Farnesyl diphosphate + 8 Isopentenyl diphosphate <=> di-trans,poly-cis-Undecaprenyl diphosphate + 8 Diphosphate (R06447, EC 2.5.1.31). Catalysed by undecaprenyl diphosphate synthase: JSY13_07165.

Compounds on the reference map, across all species:
Pyruvate; Acetyl-CoA; D-Glyceraldehyde 3-phosphate; Isopentenyl diphosphate; Dimethylallyl diphosphate; Acetoacetyl-CoA; Geranyl diphosphate; Geranylgeranyl diphosphate; (S)-3-Hydroxy-3-methylglutaryl-CoA; (R)-Mevalonate; trans,trans-Farnesyl diphosphate; (R)-5-Phosphomevalonate; (2E,6E)-Farnesol; (R)-5-Diphosphomevalonate; all-trans-Hexaprenyl diphosphate; cis-1,4-Polyisoprene; 2-trans,6-trans-Farnesal; all-trans-Nonaprenyl diphosphate; all-trans-Octaprenyl diphosphate; all-trans-Heptaprenyl diphosphate; Protein C-terminal S-farnesyl-L-cysteine; di-trans,poly-cis-Undecaprenyl diphosphate; Protein C-terminal S-farnesyl-L-cysteine methyl ester; Phytyl diphosphate; ditrans,polycis-Polyprenyl diphosphate; Polyprenol; 2-C-Methyl-D-erythritol 4-phosphate; 4-(Cytidine 5'-diphospho)-2-C-methyl-D-erythritol; 2-Phospho-4-(cytidine 5'-diphospho)-2-C-methyl-D-erythritol; 1-Deoxy-D-xylulose 5-phosphate; 2-C-Methyl-D-erythritol 2,4-cyclodiphosphate; 1-Hydroxy-2-methyl-2-butenyl 4-diphosphate; Isoprene; 2-cis,6-trans-Farnesyl diphosphate; all-trans-Decaprenyl diphosphate; trans,octacis-Decaprenyl diphosphate; Farnesylcysteine; 2-cis,6-cis-Farnesyl diphosphate; tritrans,heptacis-Undecaprenyl diphosphate; trans,polycis-Polyprenyl diphosphate; S-Farnesyl protein; trans,trans-Farnesyl phosphate; Isopentenyl phosphate; (R)-Mevalonate 3-phosphate; (R)-Mevalonate 3,5-bisphosphate; trans-Anhydromevalonate 5-phosphate

Related pathways:
* Glycolysis / Gluconeogenesis; Ubiquinone and other terpenoid-quinone biosynthesis; Cysteine and methionine metabolism
